Organism: Populus alba x Populus glandulosa

Ligands in cell-cell communication lists:
1. Pag.A01G002189.1.v3.1: listed by PlantPhoneDB; from orthologs
2. Pag.A04G000554.1.v3.1: listed by PlantPhoneDB; from orthologs
3. Pag.B01G001967.1.v3.1: listed by PlantPhoneDB; from orthologs
4. Pag.B04G000511.1.v3.1: listed by PlantPhoneDB; from orthologs

Receptor: Pag.B01G000172.1.v3.1